A KEGG organism pathway
Organism: Ralstonia nicotianae (Prokaryotes > Bacteria > Betaproteobacteria > Ralstonia)
Derived from the reference map by orthology, which does not show that the pathway is active here.

[Reaction sequence 1]
Step 1: D-Glucose 1-phosphate => dTDP-glucose. dTTP + D-Glucose 1-phosphate <=> Diphosphate + dTDP-glucose (R02328, EC 2.7.7.24). Catalysed by glucose-1-phosphate thymidylyltransferase: rfbA (GO999_13165).
Step 2: dTDP-glucose => dTDP-4-oxo-6-deoxy-D-glucose. dTDP-glucose <=> dTDP-4-oxo-6-deoxy-D-glucose + H2O (R06513, EC 4.2.1.46). Catalysed by dTDP-glucose 4,6-dehydratase: rfbB (GO999_13175).
Step 3: dTDP-4-oxo-6-deoxy-D-glucose <=> dTDP-4-dehydro-beta-L-rhamnose (R06514, EC 5.1.3.13). Catalysed by dTDP-4-dehydrorhamnose 3,5-epimerase: rfbC (GO999_13160).
Step 4: dTDP-4-dehydro-beta-L-rhamnose => dTDP-L-rhamnose. dTDP-L-rhamnose + NADP+ <=> dTDP-4-dehydro-beta-L-rhamnose + NADPH + H+ (R02777, EC 1.1.1.133). Catalysed by dTDP-4-dehydrorhamnose reductase: rfbD (GO999_13170), GO999_01130.

[Reaction sequence 2]
Step 1: UDP-N-acetyl-alpha-D-glucosamine <=> UDP-N-acetyl-D-mannosamine (R00420, EC 5.1.3.14). Catalysed by UDP-N-acetylglucosamine 2-epimerase (non-hydrolysing): GO999_24440, GO999_19105.
Step 2: UDP-N-acetyl-D-mannosamine => UDP-N-acetyl-D-mannosaminouronate. UDP-N-acetyl-D-mannosamine + 2 NAD+ + H2O <=> UDP-N-acetyl-D-mannosaminouronate + 2 NADH + 2 H+ (R03317, EC 1.1.1.336). Catalysed by UDP-N-acetyl-D-mannosaminuronic acid dehydrogenase: wecC (GO999_19100).

[Further reactions]
* UDP-glucose => UDP-glucuronate. UDP-glucose + H2O + 2 NAD+ <=> UDP-glucuronate + 2 NADH + 2 H+ (R00286, EC 1.1.1.22). Catalysed by UDPglucose 6-dehydrogenase: GO999_11845.
* CDP-4-dehydro-6-deoxy-D-glucose => CDP-4-dehydro-3,6-dideoxy-D-glucose. CDP-4-dehydro-3,6-dideoxy-D-glucose + NAD+ + H2O <=> CDP-4-dehydro-6-deoxy-D-glucose + NADH + H+ (R03391, EC 1.17.1.1). Catalysed by CDP-4-dehydro-6-deoxyglucose reductase, E3: GO999_04495.
* CDP-4-dehydro-6-deoxy-D-glucose => CDP-4-dehydro-3,6-dideoxy-D-glucose. CDP-4-dehydro-3,6-dideoxy-D-glucose + NADP+ + H2O <=> CDP-4-dehydro-6-deoxy-D-glucose + NADPH + H+ (R03392, EC 1.17.1.1). Catalysed by CDP-4-dehydro-6-deoxyglucose reductase, E3: GO999_04495.
* D-Glucose 1-phosphate <=> UDP-glucose. UTP + D-Glucose 1-phosphate <=> Diphosphate + UDP-glucose (R00289, EC 2.7.7.9). Catalysed by UTP--glucose-1-phosphate uridylyltransferase: galU (GO999_22280), galU (GO999_05680).
* N-Acetyl-alpha-D-glucosamine 1-phosphate => UDP-N-acetyl-alpha-D-glucosamine. UTP + N-Acetyl-alpha-D-glucosamine 1-phosphate <=> Diphosphate + UDP-N-acetyl-alpha-D-glucosamine (R00416, EC 2.7.7.23). Catalysed by bifunctional UDP-N-acetylglucosamine pyrophosphorylase / glucosamine-1-phosphate N-acetyltransferase: glmU (GO999_15790).

[Other genes on the map]
* galE (GO999_19540): UDP-glucose 4-epimerase GalE [K01784; EC 5.1.3.2]

Name of this pathway: O-Antigen nucleotide sugar biosynthesis - Ralstonia nicotianae
KEGG pathway rnc00541
Class: Metabolism > Glycan biosynthesis and metabolism

[Modules complete in this genome]
* CMP-KDO biosynthesis, ribulose-5P => CMP-KDO (M00063)
* dTDP-L-Rha biosynthesis, Glc-1P => dTDP-L-Rha (M00793)
* UDP-ManNAcA biosynthesis, UDP-GlcNAc => UDP-ManNAcA (M01014)
